Staphylococcus schleiferi IVB6184
=================================

Carbohydrate-active enzymes of this genome, by CAZy family (locus or protein name [GenBank protein]).
Taxonomy ID: 1295
Lineage: cellular organisms; Bacteria; Bacillati; Bacillota; Bacilli; Caryophanales; Staphylococcaceae; Staphylococcus
Glycoside Hydrolases (GH) in 18 proteins; GlycosylTransferases (GT) in 22 proteins; Carbohydrate Esterases (CE) in 1 proteins; Carbohydrate-Binding Modules (CBM) in 6 proteins

GH1 (2): MUA46_06850 (LacG) [UXR53992.1]; MUA46_00790 [UXR55122.1]
GH5 (1): MUA46_00730 [UXR55110.1]
GH13 (1): MUA46_11605 [UXR56161.1]
GH32 (2): MUA46_00235 [UXR55017.1]; MUA46_03950 [UXR55702.1]
GH33 (1): MUA46_04270 (fragment) [UXR55763.1]
GH35 (1): MUA46_00895 [UXR55141.1]
GH46 (1): MUA46_00725 [UXR55109.1]
GH73 (4): MUA46_01625 [UXR55277.1]; MUA46_05015 [UXR55869.1]; MUA46_08535 [UXR54308.1]; MUA46_02735 [UXR55486.1]
GH101 (1): MUA46_00870 [UXR55136.1]
GH170 (1): MUA46_00545 [UXR55074.1]
GHnc (2): MUA46_01900 [UXR55331.1]; MUA46_09500 [UXR54481.1]
GT2 (4): MUA46_08490 [UXR54300.1]; MUA46_01685 [UXR55289.1]; MUA46_01680 [UXR55288.1]; MUA46_10330 [UXR54638.1]
GT4 (8): MUA46_08460 [UXR54294.1]; MUA46_06540 (BshA) [UXR53934.1]; MUA46_08415 [UXR54287.1]; MUA46_01415 [UXR55240.1]; MUA46_08485 [UXR54299.1]; MUA46_02395 [UXR55424.1]; MUA46_08500 [UXR54302.1]; MUA46_01230 (GtfA) [UXR55203.1]
GT8 (1): MUA46_01235 (GtfB) [UXR55204.1]
GT26 (1): MUA46_10715 [UXR56150.1]
GT28 (2): MUA46_06700 [UXR53962.1]; MUA46_09010 [UXR54392.1]
GT51 (3): MUA46_04360 (SgtB) [UXR55781.1]; MUA46_06580 [UXR53942.1]; MUA46_05225 [UXR55907.1]
GT119 (2): MUA46_03745 [UXR55670.1]; MUA46_08150 [UXR54236.1]
GTnc (1): MUA46_10360 [UXR54644.1]
CE9 (1): MUA46_00920 (NagA) [UXR55146.1]
CBM40+GH33 (1): MUA46_07860 [UXR54182.1]
CBM50 (3): MUA46_06440 [UXR53916.1]; MUA46_00625 [UXR55089.1]; MUA46_01140 [UXR55187.1]
CBM50+CBM50 (1): MUA46_10570 [UXR56149.1]
CBM50+CBM50+CBM50+CBM50 (1): MUA46_11680 [UXR56163.1]